Organism: Mus musculus (translated from human by orthology)
Modification: hydroxylation

Substrates and sites (the sources may list a subunit or partner of the modifying enzyme):
- Notch1: Asn2024 [SIGNOR; PMID 18299578]

Enzyme: Hif1an
Protein name: Hypoxia-inducible factor 1-alpha inhibitor